699240.12 (emmamglass/PATHGENN): Glycerolipid metabolism
Organism: Candidatus Lachnocurva vaginae
5 reactions and 6 genes.
The model file names no subsystems; reactions are grouped by the subsystem or pathway that their identifiers have in BiGG, VMH, KEGG or MetaCyc, so a group may be only a fragment of its pathway.
Identifiers like tsg:HLK68_00145 are KEGG genes, often of other species, which seem to stand in for this genome's matching genes.

1. Phosphatidylglycerol:Membrane-Derived-Oligosaccharide-D-Glucose Glycerophosphotransferase, EC 2.7.8.20
   Phosphatidylglycerol + Diglucosyl-diacylglycerol ⇌ Glycerophosphoglycoglycerolipid + 1,2-Diacyl-sn-glycerol  (cytosol)
   Genes: tsg:HLK68_00145

2. ATP:1,2-diacylglycerol 3-phosphotransferase, EC 2.7.1.107
   ATP + 1,2-Diacyl-sn-glycerol ⇌ ADP + H+ + 1,2-diacyl-sn-glycerol 3-phosphate  (cytosol)
   Genes: apr:Apre_0330 or rgn:RGna_08720

3. UDPglucose:1,2-diacylglycerol 3-D-glucosyltransferase, EC 2.4.1.157, 2.4.1.336
   UDP-glucose + 1,2-Diacyl-sn-glycerol ⇌ Glcbeta1->3acyl2Gro + UDP  (cytosol)
   Genes: sync:CB0101_08245

4. Monoacylglycerol Acylhydrolase, EC 3.1.1.23, 3.1.1.79
   Glyceride + H2O ⇌ Carboxylic acid + Glycerol + H+  (cytosol)
   Genes: deh:cbdbA175

5. D-Glyceraldehyde:Nad+ Oxidoreductase, EC 1.2.1.3
   H2O + NAD + D-Glyceraldehyde → NADH + 2 H+ + Glycerate  (cytosol)
   Genes: cbac:JI75_06690

Genes: tsg:HLK68_00145, apr:Apre_0330, rgn:RGna_08720, deh:cbdbA175, sync:CB0101_08245, cbac:JI75_06690